Organism: Danio rerio

Ligands in cell-cell communication lists:
fgf10a: listed by CellChatDB, ConnectomeDB2025; FGF signalling; secreted signaling; inferred from the human pair; PMID 4393358, 12591959, 16597617, 9582367
fgf16 (Fibroblast growth factor 16): listed by CellChatDB, ConnectomeDB2025; FGF signalling; secreted signaling; inferred from the human pair; PMID 4393358, 15621532, 16597617
fgf18a: listed by CellChatDB, ConnectomeDB2025; FGF signalling; secreted signaling; inferred from the human pair; PMID 4393358, 16597617
fgf19: listed by CellChatDB, ConnectomeDB2025; FGF signalling; secreted signaling; inferred from the human pair; PMID 4393358, 16597617
fgf22: listed by CellChatDB, ConnectomeDB2025; FGF signalling; secreted signaling; inferred from the human pair; PMID 4393358, 16597617
fgf3 (Fibroblast growth factor 3): listed by CellChatDB, ConnectomeDB2025; FGF signalling; secreted signaling; inferred from the human pair; PMID 4393358, 7592624, 8663044
fgf4: listed by CellChatDB, ConnectomeDB2025; FGF signalling; secreted signaling; inferred from the human pair; PMID 4393358, 11486033
fgf5: listed by CellChatDB, ConnectomeDB2025; FGF signalling; secreted signaling; inferred from the human pair; PMID 4393358, 38637504, 8386828, 8663044
fgf6a: listed by CellChatDB, ConnectomeDB2025; FGF signalling; secreted signaling; inferred from the human pair; PMID 4393358, 8663044
fgf7: listed by CellChatDB, ConnectomeDB2025; FGF signalling; secreted signaling; inferred from the human pair; PMID 4393358, 16597617, 7687739
fgf8a (Fibroblast growth factor 8): listed by CellChatDB, ConnectomeDB2025; FGF signalling; secreted signaling; inferred from the human pair; PMID 4393358, 16597617, 8663044
ccn2a: listed by ConnectomeDB2025; inferred from the human pair; PMID 23142580
cxcl8a: listed by ConnectomeDB2025; inferred from the human pair; PMID 9558385
fgf10b: listed by CellChatDB; FGF signalling; secreted signaling; PMID 4393358
fgf17 (Fibroblast growth factor 17): listed by ConnectomeDB2025; inferred from the human pair; PMID 10381577, 16597617
fgf18b: listed by CellChatDB; FGF signalling; secreted signaling; PMID 4393358
fgf1a: listed by ConnectomeDB2025; inferred from the human pair; PMID 10618369, 11069186, 16597617
fgf2: listed by ConnectomeDB2025; inferred from the human pair; PMID 10950949
fgf20a: listed by CellChatDB; FGF signalling; secreted signaling; PMID 4393358
fgf20b: listed by CellChatDB; FGF signalling; secreted signaling; PMID 4393358
fgf21: listed by ConnectomeDB2025; inferred from the human pair; PMID 16597617
fgf23: listed by ConnectomeDB2025; inferred from the human pair; PMID 16081635, 16597617
fgf6b: listed by CellChatDB; FGF signalling; secreted signaling; PMID 4393358
fgf8b (Fibroblast growth factor 8b): listed by CellChatDB; FGF signalling; secreted signaling; PMID 4393358
fgf9: listed by ConnectomeDB2025; inferred from the human pair; PMID 16597617, 8576175, 8663044
ncam1a: listed by ConnectomeDB2025; inferred from the human pair; PMID 12121226

Receptor: fgfr2
Protein name: Fibroblast growth factor receptor 2